Putrescine biosynthesis via L-ornithine pathway in Coccomyxa subellipsoidea C-169

Class: Amine and polyamine biosynthesis. Proteins placed by automatic annotation (unreviewed entries).

Sub-pathway: putrescine from L-ornithine
Step 1 of 1: ornithine decarboxylase (EC 4.1.1.17). Genes: COCSUDRAFT_54963 (I0YJ17), COCSUDRAFT_20423 (I0YJZ3)
  L-ornithine + H(+) = putrescine + CO2 [RHEA:22964]
